A KEGG organism pathway
Organism: Novosphingobium olei (Prokaryotes > Bacteria > Alphaproteobacteria > Novosphingobium)
Projected from a reference pathway through KEGG orthologs, so not all of it need apply to this organism.
Only part of this genome's gene assignments is listed here.

Reaction sequence 1 (genes listed for only part of it):
1. 3-Phospho-D-glycerate => 3-Phosphonooxypyruvate. 3-Phospho-D-glycerate + NAD+ <=> 3-Phosphonooxypyruvate + NADH + H+ (R01513, EC 1.1.1.95). Catalysed by D-3-phosphoglycerate dehydrogenase / 2-oxoglutarate reductase: serA (NSDW_21710).
2. 3-Phosphonooxypyruvate => O-Phospho-L-serine. Reaction R04173.
3. O-Phospho-L-serine => L-Serine. O-Phospho-L-serine + H2O <=> L-Serine + Orthophosphate (R00582, EC 3.1.3.3). Catalysed by phosphoserine phosphatase: serB (NSDW_19580).

Further reactions:
* Glycine => L-Serine. 5,10-Methylenetetrahydrofolate + Glycine + H2O <=> Tetrahydrofolate + L-Serine (R00945, EC 2.1.2.1). Catalysed by glycine hydroxymethyltransferase: NSDW_19350.
* 2-Phospho-D-glycerate <=> Phosphoenolpyruvate. 2-Phospho-D-glycerate <=> Phosphoenolpyruvate + H2O (R00658, EC 4.2.1.11). Catalysed by enolase 1/2/3: eno (NSDW_19200).
* Phosphoenolpyruvate => Oxaloacetate. Orthophosphate + Oxaloacetate <=> H2O + Phosphoenolpyruvate + CO2 (R00345, EC 4.1.1.31). Catalysed by phosphoenolpyruvate carboxylase: NSDW_17180.
* Oxaloacetate => (S)-Malate. (S)-Malate + NAD+ <=> Oxaloacetate + NADH + H+ (R00342, EC 1.1.1.37). Catalysed by malate dehydrogenase: mdh (NSDW_07950).
* Acetate <=> Acetyl-CoA. ATP + Acetate + CoA <=> AMP + Diphosphate + Acetyl-CoA (R00235, EC 6.2.1.1). Catalysed by acetyl-CoA synthetase: acs (NSDW_30410).
* (2R)-3-Sulfolactate => 3-Sulfopyruvate. (2R)-3-Sulfolactate + NAD+ <=> 3-Sulfopyruvate + NADH + H+ (R07136, EC 1.1.1.37). Catalysed by malate dehydrogenase: mdh.
* D-Fructose 1,6-bisphosphate => D-Fructose 6-phosphate. D-Fructose 1,6-bisphosphate + H2O <=> D-Fructose 6-phosphate + Orthophosphate (R00762, EC 3.1.3.11). Catalysed by fructose-1,6-bisphosphatase II / sedoheptulose-1,7-bisphosphatase: glpX (NSDW_33950).
* L-Serine => 5,10-Methylenetetrahydromethanopterin. L-Serine + 5,6,7,8-Tetrahydromethanopterin <=> 5,10-Methylenetetrahydromethanopterin + Glycine + H2O (R09099, EC 2.1.2.1). Catalysed by glycine hydroxymethyltransferase: NSDW_19350.
* 2-Phospho-D-glycerate <=> 3-Phospho-D-glycerate (R01518, EC 5.4.2.11). Catalysed by 2,3-bisphosphoglycerate-dependent phosphoglycerate mutase: gpmA (NSDW_36590).
* Formate => CO2. Formate + NAD+ <=> H+ + CO2 + NADH (R00519, EC 1.17.1.9). Catalysed by formate dehydrogenase major subunit: fdhF (NSDW_27130).
* S-(Hydroxymethyl)glutathione => S-Formylglutathione. S-(Hydroxymethyl)glutathione + NAD+ <=> S-Formylglutathione + NADH + H+ (R06983, EC 1.1.1.284). Catalysed by S-(hydroxymethyl)glutathione dehydrogenase / alcohol dehydrogenase: NSDW_15340.
* S-Formylglutathione => Formate. S-Formylglutathione + H2O <=> Formate + Glutathione (R00527, EC 3.1.2.12). Catalysed by S-formylglutathione hydrolase: fghA (NSDW_15350).

Name of this pathway: Methane metabolism - Novosphingobium olei
KEGG pathway nol00680
Class: Metabolism > Energy metabolism

Methane is metabolized principally by methanotrophs and methanogens in the global carbon cycle. Methanotrophs consume methane as the only source of carbon, while methanogens produce methane as a metabolic byproduct. Methylotrophs, which are microorganisms that can obtain energy for growth by oxidizing one-carbon compounds, such as methanol and methane, are situated between methanotrophs and methanogens. Methanogens can obtain energy for growth by converting a limited number of substrates to methane under anaerobic conditions. Three types of methanogenic pathways are known: CO2 to methane, methanol to methane, and acetate to methane. Methanogens use 2-mercaptoethanesulfonate (CoM; coenzyme M) as the terminal methyl carrier in methanogenesis and have four enzymes for CoM biosynthesis. Coenzyme B-Coenzyme M heterodisulfide reductase (Hdr), requiring for the final reaction steps of methanogenic pathway, is divided into two types: cytoplasmic HdrABC in most methanogens and membrane-bound HdrED in Methanosarcina species. In methanotrophs and methyltrophs methane is oxidized to form formaldehyde, which is at the diverging point for further oxidation to CO2 for energy source and assimilation for biosynthesis. There are three pathways that convert formaldehyde to C2 or C3 compounds: serine pathway, ribulose monophosphate pathway, and xylulose monophosphate pathway. The first two pathways are found in prokaryotes and the third is found in yeast. As a special case of methylotrophs, various amines can be used as carbon sources in trimethylamine metabolism.
